Organism: Coniochaeta ligniaria NRRL 30616. Proteins placed by automatic annotation (unreviewed entries).

Sub-pathway: thiamine diphosphate from thiamine
Step 1 of 1: thiamine diphosphokinase (EC 2.7.6.2). Genes: CONLIGDRAFT_613461 (A0A1J7JHD5)
  thiamine + ATP = thiamine diphosphate + AMP + H(+) [RHEA:11576]

Sub-pathway: thiamine phosphate from 4-amino-2-methyl-5-diphosphomethylpyrimidine and 4-methyl-5-(2-phosphoethyl)-thiazole
Step 1 of 1: thiamine phosphate synthase (EC 2.5.1.3); hydroxyethylthiazole kinase (EC 2.7.1.50). Genes: CONLIGDRAFT_209444 (A0A1J7K1T3)
  4-methyl-5-(2-phosphooxyethyl)-thiazole + 4-amino-2-methyl-5-(diphosphooxymethyl)pyrimidine + H(+) = thiamine phosphate + diphosphate [RHEA:22328]
  2-[(2R,5Z)-2-carboxy-4-methylthiazol-5(2H)-ylidene]ethyl phosphate + 4-amino-2-methyl-5-(diphosphooxymethyl)pyrimidine + 2 H(+) = thiamine phosphate + CO2 + diphosphate [RHEA:47844]
  2-(2-carboxy-4-methylthiazol-5-yl)ethyl phosphate + 4-amino-2-methyl-5-(diphosphooxymethyl)pyrimidine + 2 H(+) = thiamine phosphate + CO2 + diphosphate [RHEA:47848]
  5-(2-hydroxyethyl)-4-methylthiazole + ATP = 4-methyl-5-(2-phosphooxyethyl)-thiazole + ADP + H(+) [RHEA:24212]

Not placed at a step:
Member. Genes: CONLIGDRAFT_567889 (A0A1J7J3H6)
  N(6)-(pyridoxal phosphate)-L-lysyl-[4-amino-5-hydroxymethyl-2-methylpyrimidine phosphate synthase] + L-histidyl-[4-amino-5-hydroxymethyl-2-methylpyrimidine phosphate synthase] + 2 Fe(3+) + 4 H2O = L-lysyl-[4-amino-5-hydroxymethyl-2-methylpyrimidine phosphate synthase] + (2S)-2-amino-5-hydroxy-4-oxopentanoyl-[4-amino-5-hydroxymethyl-2-methylpyrimidine phosphate synthase] + 4-amino-2-methyl-5-(phosphooxymethyl)pyrimidine + 3-oxopropanoate + 2 Fe(2+) + 2 H(+) [RHEA:65756]

Pathway: thiamine diphosphate biosynthesis (cofactor biosynthesis) in Coniochaeta ligniaria NRRL 30616.
